GMP biosynthesis in Winogradskyella jejuensis

Class: Purine metabolism. Proteins placed by automatic annotation (unreviewed entries).

Sub-pathway: GMP from XMP (L-Gln route)
Step 1 of 1: GMP synthase (glutamine-hydrolyzing) (EC 6.3.5.2). Genes: guaA (SAMN05444148_1841, A0A1M5SDI6)
  XMP + L-glutamine + ATP + H2O = GMP + L-glutamate + AMP + diphosphate + 2 H(+) [RHEA:11680]
